Acetoin degradation in Alkalicoccus saliphilus

Class: Ketone degradation. Proteins placed by automatic annotation (unreviewed entries).

Other members. Genes: C6Y45_04035 (A0A2T4U8U4)
